FMN biosynthesis in Granulicella pectinivorans

Class: Cofactor biosynthesis. Proteins placed by automatic annotation (unreviewed entries).

Sub-pathway: FMN from riboflavin (ATP route)
Step 1 of 1: riboflavin kinase (EC 2.7.1.26); FAD synthase (EC 2.7.7.2). Genes: SAMN05421771_1575 (A0A1I6LZV7)
  riboflavin + ATP = FMN + ADP + H(+) [RHEA:14357]
  FMN + ATP + H(+) = FAD + diphosphate [RHEA:17237]
